MapMan bin: Redox homeostasis > tocopherol biosynthesis > gamma-tocopherol methyltransferase (VTE4/TMT)
Species: Avicennia marina
Database: MapMan bin assignment (PLAZA 5.0)
Identifier: 10.6.6
Parent bin: Redox homeostasis > tocopherol biosynthesis

Genes assigned to this bin (1):
- MSTRG.5738
